Methionine biosynthesis in Sulfuritortus calidifontis J1A

Genome GCF_003967275.1 (Betaproteobacteria); 6 of 10 orthologous groups present.

- ThrA, Homoserine dehydrogenase (COG0460; EC 1.1.1.3): EL388_RS05480 (WP_126460771.1, 436 aa)
- MetC, Cystathionine gamma-synthase (COG0626; EC 2.5.1.48): EL388_RS07730 (WP_126461935.1, 391 aa)
- MET2, Homoserine O-acetyltransferase (COG2021; EC 2.3.1.31): EL388_RS10150 (WP_126463149.1, 376 aa)
- MetH1, Methionine synthase I (cobalamin-dependent), methyltransferase domain (COG0646; EC 2.1.1.13): EL388_RS11150 (WP_126463486.1, 1229 aa)
- MetH2, Methionine synthase I, cobalamin-binding domain (COG1410; EC 2.1.1.13): EL388_RS11150 (WP_126463486.1, 1229 aa)
- MetK, S-adenosylmethionine synthetase (COG0192; EC 2.5.1.6): EL388_RS13245 (WP_126463858.1, 397 aa)
Not found in this genome: MetA (COG1897), MET17 (COG2873), MetE (COG0620), MetK2 (COG1812)
